RNA processing > pre-RNA splicing > U2-type-intron-specific major spliceosome > U4/U6 U5 small nuclear ribonucleoprotein particle (snRNP)
Lotus japonicus, MapMan bin assignment (MapMan store resource 543)

Identifier: 16.1.1.5
Parent bin: RNA processing > pre-RNA splicing > U2-type-intron-specific major spliceosome
Child terms with annotated genes: RNA processing > pre-RNA splicing > U2-type-intron-specific major spliceosome > U4/U6 U5 small nuclear ribonucleoprotein particle (snRNP) > protein factor (snRNP27) (1); RNA processing > pre-RNA splicing > U2-type-intron-specific major spliceosome > U4/U6 U5 small nuclear ribonucleoprotein particle (snRNP) > protein factor (SNU23) (1); RNA processing > pre-RNA splicing > U2-type-intron-specific major spliceosome > U4/U6 U5 small nuclear ribonucleoprotein particle (snRNP) > protein factor (PRPF3) (1); RNA processing > pre-RNA splicing > U2-type-intron-specific major spliceosome > U4/U6 U5 small nuclear ribonucleoprotein particle (snRNP) > protein factor (USP39) (2)

RNA processing > pre-RNA splicing > U2-type-intron-specific major spliceosome > U4/U6 U5 small nuclear ribonucleoprotein particle (snRNP) > protein factor (snRNP27) (1):
lotjagi4g1v0302200_lc

RNA processing > pre-RNA splicing > U2-type-intron-specific major spliceosome > U4/U6 U5 small nuclear ribonucleoprotein particle (snRNP) > protein factor (SNU23) (1):
- lotjagi1g1v0747900

RNA processing > pre-RNA splicing > U2-type-intron-specific major spliceosome > U4/U6 U5 small nuclear ribonucleoprotein particle (snRNP) > protein factor (PRPF3) (1):
lotjagi5g1v0359600

RNA processing > pre-RNA splicing > U2-type-intron-specific major spliceosome > U4/U6 U5 small nuclear ribonucleoprotein particle (snRNP) > protein factor (USP39) (2):
- lotjagi2g1v0388200
- lotjagi6g1v0321900
